Chondroitin sulfate biosynthesis in Anopheles sinensis

Class: Glycan metabolism. Proteins placed by automatic annotation (unreviewed entries).

Member: protein xylosyltransferase (EC 2.4.2.26). Genes: ASIC016378 (A0A084WDG1), ASIC016379 (A0A084WDG2)
  L-seryl-[protein] + UDP-alpha-D-xylose = 3-O-(beta-D-xylosyl)-L-seryl-[protein] + UDP + H(+) [RHEA:50192]
